Organism: Candidatus Erwinia haradaeae. Proteins placed by automatic annotation (unreviewed entries).

Sub-pathway: GMP from XMP (L-Gln route)
Step 1 of 1: GMP synthase (glutamine-hydrolyzing) (EC 6.3.5.2). Genes: guaA (ERCIPSTX3056_125, A0A451DJ06)
  XMP + L-glutamine + ATP + H2O = GMP + L-glutamate + AMP + diphosphate + 2 H(+) [RHEA:11680]

Pathway: GMP biosynthesis (purine metabolism) in Candidatus Erwinia haradaeae.
